Chromatin organisation > post-translational histone modification > histone lysine methylation > class-I histone methyltransferase activities > PRC2 histone methylation complex > associated protein factors > PRC2-VRN-interacting factor (VIN3/VEL)
Musa acuminata, MapMan bin assignment (PLAZA 5.0)

Identifier: 12.3.3.2.1.2.2
Parent bin: Chromatin organisation > post-translational histone modification > histone lysine methylation > class-I histone methyltransferase activities > PRC2 histone methylation complex > associated protein factors

Genes assigned to this bin (6):
Ma08_g33930 Ma03_g04950 Ma04_g01560 Ma09_g13240 Ma05_g19340 Ma04_g02200
